RNA processing > RNA 3'-end processing > snRNA maturation > DSP snRNA processing complex > component DSP2
Lonicera japonica, MapMan bin assignment (PLAZA 5.0)

Identifier: 16.3.2.1.2
Parent bin: RNA processing > RNA 3'-end processing > snRNA maturation > DSP snRNA processing complex

Genes assigned to this bin (1):
- Lj4P151T58
